(R)-pantothenate biosynthesis in Citrus x clementina

Class: Cofactor biosynthesis. Proteins placed by automatic annotation (unreviewed entries).

Sub-pathway: (R)-pantoate from 3-methyl-2-oxobutanoate
Step 1 of 2: 3-methyl-2-oxobutanoate hydroxymethyltransferase (EC 2.1.2.11). Genes: CICLE_v10020577mg (V4TXB2)
  (6R)-5,10-methylene-5,6,7,8-tetrahydrofolate + 3-methyl-2-oxobutanoate + H2O = 2-dehydropantoate + (6S)-5,6,7,8-tetrahydrofolate [RHEA:11824]

Sub-pathway: (R)-pantothenate from (R)-pantoate and beta-alanine
Step 1 of 1: pantoate--beta-alanine ligase (AMP-forming) (EC 6.3.2.1). Genes: CICLE_v10021316mg (V4VUE8)
  (R)-pantoate + beta-alanine + ATP = (R)-pantothenate + AMP + diphosphate + H(+) [RHEA:10912]
